Organism: Eragrostis curvula
Source: MapMan bin assignment (PLAZA 5.0)

Genes assigned to this bin (2):
- EJB05_03177
- EJB05_36324

MapMan bin: Coenzyme metabolism > prenylquinone biosynthesis > solanesyl diphosphate synthase activities > solanesyl diphosphate synthase (SPS1/2)
Identifier: 7.8.2.1
Parent bin: Coenzyme metabolism > prenylquinone biosynthesis > solanesyl diphosphate synthase activities
